Organism: Pseudoxanthobacter soli DSM 19599. Proteins placed by automatic annotation (unreviewed entries).

Sub-pathway: 2-hydroxy-3-oxosuccinate from L-tartrate
Step 1 of 1: tartrate dehydrogenase (EC 1.1.1.93); D-malate dehydrogenase (decarboxylating) (EC 1.1.1.83); tartrate decarboxylase (EC 4.1.1.73). Genes: SAMN02745172_03268 (A0A1M7ZP65)
  tartrate + NAD(+) = 2-hydroxy-3-oxosuccinate + NADH + H(+) [RHEA:18853]
  (R)-malate + NAD(+) = pyruvate + CO2 + NADH [RHEA:18365]
  (2R,3R)-tartrate + NAD(+) = 2-hydroxy-3-oxosuccinate + NADH + H(+) [RHEA:15209]
  (2R,3R)-tartrate + H(+) = (R)-glycerate + CO2 [RHEA:13317]
  (2R,3S)-tartrate + NAD(+) = 2-hydroxy-3-oxosuccinate + NADH + H(+) [RHEA:16457]

Pathway: tartrate degradation (carbohydrate acid metabolism) in Pseudoxanthobacter soli DSM 19599.
